Organism: Arcobacter arenosus. Proteins placed by automatic annotation (unreviewed entries).

Member: ribonucleoside-diphosphate reductase (EC 1.17.4.1). Genes: FDK22_05520 (A0A5R8Y2M6), FDK22_05515 (A0A5R8Y2S3)
  a 2'-deoxyribonucleoside 5'-diphosphate + [thioredoxin]-disulfide + H2O = a ribonucleoside 5'-diphosphate + [thioredoxin]-dithiol [RHEA:23252]

Pathway: DNA replication (genetic information processing) in Arcobacter arenosus.
